Clusters of the STRING functional association network
Organism: Lactuca sativa
Each line gives the genes, then the name.

LSAT_4X143781, LSAT_6X11021, LSAT_5X45721, LSAT_3X108121, LSAT_2X79961 -> Mixed, incl. Pentatricopeptide repeat-containing protein PPR5-like, and Pentacotripeptide-repeat region of PRORP
LSAT_6X43721, LSAT_8X33421, LSAT_6X62340, LSAT_4X69220, LSAT_6X114181 -> E motif
LSAT_6X41120, LSAT_0X27480, LSAT_5X145720, LSAT_6X49920, LSAT_3X77561, LSAT_2X131160, LSAT_5X97301, LSAT_5X96100, LSAT_3X6981, LSAT_3X34781, LSAT_0X22260, LSAT_6X5180, LSAT_9X57440, LSAT_3X25841, LSAT_1X14281, LSAT_1X54000, LSAT_2X118460, LSAT_2X101380, LSAT_2X52241, LSAT_7X112880 -> Mostly uncharacterized, incl. Regulation of mitochondrial RNA catabolic process, and Growth factor activity
LSAT_3X77561, LSAT_2X131160, LSAT_5X97301, LSAT_6X5180, LSAT_9X57440, LSAT_1X54000, LSAT_2X52241 -> Mixed, incl. Regulation of mitochondrial RNA catabolic process, and Cytoprotection by HMOX1
LSAT_0X27480, LSAT_6X49920, LSAT_5X96100, LSAT_3X34781, LSAT_0X22260, LSAT_7X112880 -> Mixed, incl. Regulation of mitochondrial RNA catabolic process, and DYW domain
LSAT_2X34761, LSAT_1X52160, LSAT_6X85741, LSAT_1X66380, LSAT_1X87560, LSAT_9X31101, LSAT_3X51780, LSAT_4X36241, LSAT_4X36001, LSAT_8X63361, LSAT_3X6640, LSAT_8X84120, LSAT_7X4740, LSAT_7X107800, LSAT_1X103300 -> Mixed, incl. Lumenal side of membrane, and Ctr copper transporter
LSAT_1X52160, LSAT_6X85741, LSAT_4X36001, LSAT_8X63361, LSAT_8X84120, LSAT_7X4740 -> Peptidase A22B, signal peptide peptidase, and Pentatricopeptide repeat-containing protein At4g14850-like, plant
LSAT_5X146080, LSAT_9X320, LSAT_4X46261, LSAT_9X63160, LSAT_4X48420, LSAT_1X59281, LSAT_8X87881, LSAT_3X22520, LSAT_6X114300, LSAT_1X27840, LSAT_5X4380, LSAT_8X22940, LSAT_5X190381, LSAT_1X43881, LSAT_8X59320, LSAT_4X96020, LSAT_2X67821, LSAT_2X120360, LSAT_3X28360, LSAT_9X54240, LSAT_5X178600 -> Cytosolic large ribosomal subunit
LSAT_2X34761, LSAT_1X66380, LSAT_4X36241, LSAT_7X107800, LSAT_1X103300 -> Mixed, incl. Peptidase A22B, signal peptide peptidase, and Glycosyl hydrolases family 1, N-terminal conserved site
LSAT_8X77021, LSAT_8X76941, LSAT_6X50001, LSAT_8X78280, LSAT_2X87181, LSAT_6X74000, LSAT_3X16540 -> DYW domain, and E motif
LSAT_9X31481, LSAT_8X114360, LSAT_8X137361, LSAT_5X55281, LSAT_3X43800, LSAT_5X107861, LSAT_7X63920 -> Mixed, incl. Alternative oxidase, and Oxidative phosphorylation uncoupler activity
LSAT_8X92080, LSAT_3X17720, LSAT_3X32721, LSAT_3X140220, LSAT_1X3860, LSAT_4X131420 -> Mixed, incl. Methyl-CpG-binding domain-containing protein 8, and Histone-lysine N-methyltransferase SUVR4/SUVR1/SUVR2
LSAT_7X79481, LSAT_5X107520, LSAT_8X43200, LSAT_3X54560, LSAT_8X40961 -> Fasciclin domain, and Four repeated domains in the Fasciclin I family of proteins, present in many other contexts.
LSAT_7X86880, LSAT_9X88160, LSAT_4X108960, LSAT_8X15201, LSAT_2X12120, LSAT_7X113021, LSAT_8X86481, LSAT_3X23420, LSAT_1X56021, LSAT_5X21621 -> Mixed, incl. Formin Homology 2 Domain, and Pirin
LSAT_7X86880, LSAT_4X108960, LSAT_2X12120, LSAT_8X86481, LSAT_5X21621 -> Mixed, incl. TMEM192 family, and LOTUS-like domain
LSAT_3X134181, LSAT_0X40001, LSAT_9X75921, LSAT_8X118661, LSAT_3X127220, LSAT_4X75020, LSAT_6X109980, LSAT_3X133940, LSAT_3X133761, LSAT_9X90121, LSAT_3X114881, LSAT_9X87360, LSAT_4X105480, LSAT_4X105160, LSAT_4X105200, LSAT_4X105300, LSAT_6X110360, LSAT_9X123020, LSAT_9X27361, LSAT_3X26180, LSAT_2X88500, LSAT_3X79841, LSAT_5X24121, LSAT_4X8180, LSAT_3X133981, LSAT_6X26301, LSAT_5X183100, LSAT_8X74461, LSAT_8X69760, LSAT_8X69780, LSAT_2X53700, LSAT_7X32940, LSAT_2X93681, LSAT_1X35280, LSAT_6X90800, LSAT_7X12700 -> Mixed, incl. Fatty acid desaturase, and Nodulin-like
LSAT_4X75020, LSAT_9X90121, LSAT_9X87360, LSAT_4X105480, LSAT_4X105160, LSAT_4X105200, LSAT_4X105300, LSAT_9X123020, LSAT_9X27361, LSAT_3X26180, LSAT_5X24121, LSAT_6X26301, LSAT_5X183100, LSAT_8X69760, LSAT_8X69780, LSAT_1X35280, LSAT_6X90800, LSAT_7X12700 -> Mixed, incl. Nodulin-like, and miRNA-mediated gene silencing
LSAT_4X75020, LSAT_9X87360, LSAT_9X123020, LSAT_9X27361, LSAT_3X26180, LSAT_5X24121, LSAT_6X26301, LSAT_5X183100, LSAT_8X69760, LSAT_8X69780, LSAT_6X90800 -> Mixed, incl. miRNA-mediated gene silencing, and PWWP domain
LSAT_4X75020, LSAT_5X24121, LSAT_6X26301, LSAT_8X69760, LSAT_8X69780, LSAT_6X90800 -> Mixed, incl. miRNA-mediated gene silencing, and Regulation of protein targeting
LSAT_4X105480, LSAT_4X105160, LSAT_4X105200, LSAT_4X105300, LSAT_7X12700 -> Nodulin-like
LSAT_3X134181, LSAT_0X40001, LSAT_9X75921, LSAT_8X118661, LSAT_3X127220, LSAT_6X109980, LSAT_3X133940, LSAT_3X133761, LSAT_3X114881, LSAT_6X110360, LSAT_2X88500, LSAT_3X79841, LSAT_4X8180, LSAT_3X133981, LSAT_8X74461, LSAT_2X53700, LSAT_7X32940, LSAT_2X93681 -> Mixed, incl. Domain of unknown function (DUF3474), and Programmed cell death protein 2, C-terminal
LSAT_3X134181, LSAT_9X75921, LSAT_3X133940, LSAT_3X133761, LSAT_2X88500, LSAT_3X79841, LSAT_4X8180, LSAT_3X133981, LSAT_8X74461, LSAT_2X53700, LSAT_2X93681 -> Mixed, incl. Domain of unknown function (DUF3474), and Programmed cell death protein 2, C-terminal
LSAT_3X133940, LSAT_3X79841, LSAT_3X133981, LSAT_2X53700, LSAT_2X93681 -> Mixed, incl. Programmed cell death protein 2, C-terminal, and poly(U) RNA binding
LSAT_3X134181, LSAT_3X133761, LSAT_2X88500, LSAT_4X8180, LSAT_8X74461 -> Domain of unknown function (DUF3474), and Fatty acid desaturase
LSAT_8X118661, LSAT_3X127220, LSAT_3X114881, LSAT_6X110360, LSAT_7X32940 -> Domain present in VPS-27, Hrs and STAM, and Fatty acid desaturase
LSAT_9X83660, LSAT_9X83640, LSAT_4X2401, LSAT_5X142140, LSAT_4X85220, LSAT_7X103641, LSAT_4X119521, LSAT_9X104240, LSAT_6X32480, LSAT_4X65261, LSAT_3X76320, LSAT_2X68440, LSAT_9X21141, LSAT_8X150380, LSAT_7X50060, LSAT_8X63740, LSAT_1X17680, LSAT_5X166160, LSAT_8X2401, LSAT_2X87781, LSAT_8X86281, LSAT_3X19700, LSAT_9X98381, LSAT_9X98361, LSAT_9X98401, LSAT_8X114940, LSAT_1X55900, LSAT_6X115320, LSAT_5X28901, LSAT_5X56660, LSAT_5X56580, LSAT_6X40501, LSAT_5X17281, LSAT_7X97041, LSAT_2X101981, LSAT_9X115340, LSAT_3X19861, LSAT_6X95660, LSAT_7X35080, LSAT_8X75400, LSAT_6X15360 -> Mixed, incl. Protein of unknown function DUF599, and Phosphatidylinositol transfer activity
LSAT_9X83660, LSAT_9X83640, LSAT_4X2401, LSAT_5X142140, LSAT_4X85220, LSAT_7X103641, LSAT_4X119521, LSAT_3X76320, LSAT_2X68440, LSAT_9X21141, LSAT_8X150380, LSAT_7X50060, LSAT_8X63740, LSAT_1X17680, LSAT_5X166160, LSAT_8X86281, LSAT_9X98381, LSAT_9X98361, LSAT_9X98401, LSAT_6X115320, LSAT_5X28901, LSAT_2X101981, LSAT_6X95660, LSAT_8X75400 -> Mixed, incl. Protein of unknown function DUF599, and Phosphatidylinositol transfer activity
LSAT_4X2401, LSAT_5X142140, LSAT_4X119521, LSAT_3X76320, LSAT_9X21141, LSAT_8X150380, LSAT_1X17680, LSAT_5X166160, LSAT_8X86281, LSAT_5X28901, LSAT_8X75400 -> Mixed, incl. Phosphatidylinositol transfer activity, and Protein of unknown function (DUF2838)
LSAT_4X2401, LSAT_5X142140, LSAT_9X21141, LSAT_8X150380, LSAT_5X166160, LSAT_8X86281 -> Protein of unknown function (DUF2838), and AKT phosphorylates targets in the cytosol
LSAT_9X83640, LSAT_4X85220, LSAT_7X103641, LSAT_2X68440, LSAT_9X98381, LSAT_9X98361, LSAT_9X98401, LSAT_6X115320, LSAT_2X101981, LSAT_6X95660 -> Mixed, incl. Protein of unknown function DUF599, and Proline-rich nuclear receptor coactivator motif
LSAT_7X103641, LSAT_9X98381, LSAT_9X98361, LSAT_2X101981, LSAT_6X95660 -> Protein of unknown function DUF599
LSAT_9X104240, LSAT_6X32480, LSAT_4X65261, LSAT_8X2401, LSAT_2X87781, LSAT_8X114940, LSAT_1X55900, LSAT_5X56660, LSAT_5X56580, LSAT_6X40501, LSAT_5X17281, LSAT_7X97041, LSAT_9X115340, LSAT_3X19861, LSAT_7X35080, LSAT_6X15360 -> Mixed, incl. Protein of unknown function DUF599, and EamA domain
LSAT_4X65261, LSAT_2X87781, LSAT_8X114940, LSAT_6X40501, LSAT_9X115340 -> EamA domain, and E+ motif
LSAT_8X2401, LSAT_1X55900, LSAT_5X56660, LSAT_5X56580, LSAT_3X19861, LSAT_6X15360 -> Protein of unknown function DUF599, and Uncharacterised protein family UPF0114
LSAT_2X70881, LSAT_5X135681, LSAT_4X93821, LSAT_5X61700, LSAT_4X6340 -> LsmAD domain, and Regulation of translational initiation
LSAT_8X156200, LSAT_7X1541, LSAT_7X82720, LSAT_5X11760, LSAT_4X2120, LSAT_2X115121, LSAT_3X9921, LSAT_3X76680, LSAT_3X99060, LSAT_6X103020, LSAT_3X5520, LSAT_9X50060, LSAT_9X3381, LSAT_1X32721, LSAT_8X150181, LSAT_2X71300, LSAT_2X73561, LSAT_3X71121, LSAT_5X10920, LSAT_6X117881, LSAT_6X117861, LSAT_7X56001, LSAT_5X110181, LSAT_9X95020, LSAT_4X154900, LSAT_9X25661, LSAT_9X25641, LSAT_8X48980, LSAT_9X105500, LSAT_0X18080, LSAT_8X4420, LSAT_2X76341, LSAT_9X53900, LSAT_6X84741, LSAT_4X151760, LSAT_5X114901, LSAT_1X33601, LSAT_7X86441 -> Mixed, incl. Morc, S5 domain 2-like, and Reticulon
LSAT_8X156200, LSAT_7X1541, LSAT_7X82720, LSAT_4X2120, LSAT_2X115121, LSAT_3X76680, LSAT_3X99060, LSAT_6X103020, LSAT_3X5520, LSAT_9X50060, LSAT_9X3381, LSAT_1X32721, LSAT_2X71300, LSAT_2X73561, LSAT_3X71121, LSAT_5X10920, LSAT_7X56001, LSAT_5X110181, LSAT_9X95020, LSAT_4X154900, LSAT_9X25661, LSAT_9X25641, LSAT_8X48980, LSAT_9X105500, LSAT_0X18080, LSAT_8X4420, LSAT_2X76341, LSAT_9X53900, LSAT_6X84741, LSAT_4X151760, LSAT_5X114901, LSAT_1X33601, LSAT_7X86441 -> Mostly uncharacterized, incl. Morc, S5 domain 2-like, and Costars domain
LSAT_8X156200, LSAT_7X82720, LSAT_4X2120, LSAT_3X76680, LSAT_9X3381, LSAT_1X32721, LSAT_3X71121, LSAT_5X10920, LSAT_9X95020, LSAT_4X154900, LSAT_9X25661, LSAT_9X25641, LSAT_8X48980, LSAT_9X105500, LSAT_0X18080, LSAT_2X76341, LSAT_4X151760, LSAT_5X114901, LSAT_1X33601, LSAT_7X86441 -> Mixed, incl. Morc, S5 domain 2-like, and Acyl-coenzyme A thioesterase 13
LSAT_3X71121, LSAT_9X95020, LSAT_4X154900, LSAT_9X25661, LSAT_9X25641, LSAT_8X48980, LSAT_9X105500, LSAT_0X18080, LSAT_2X76341, LSAT_5X114901, LSAT_1X33601, LSAT_7X86441 -> Mixed, incl. Acyl-coenzyme A thioesterase 13, and Solute carrier family 35
LSAT_9X95020, LSAT_9X25641, LSAT_8X48980, LSAT_2X76341, LSAT_1X33601 -> Mixed, incl. Solute carrier family 35, and Protein phosphatase 2C
